Organism: Cenchrus purpureus
Source: MapMan bin assignment (PLAZA 5.0)

Genes assigned to this bin (38):
GWHGAORA011748, GWHGAORA014212, GWHGAORA014288, GWHGAORA014813, GWHGAORA015670, GWHGAORA015693, GWHGAORA016729, GWHGAORA023286, GWHGAORA023287, GWHGAORA023288, GWHGAORA023289, GWHGAORA023990, GWHGAORA023991, GWHGAORA025110, GWHGAORA025119, GWHGAORA025570, GWHGAORA029331, GWHGAORA029387, GWHGAORA029684, GWHGAORA031129, GWHGAORA032519, GWHGAORA032520, GWHGAORA033878, GWHGAORA041011, GWHGAORA042277,
GWHGAORA043839, GWHGAORA045305, GWHGAORA056498, GWHGAORA057087, GWHGAORA057152, GWHGAORA057299, GWHGAORA058671, GWHGAORA060552, GWHGAORA060583, GWHGAORA061073, GWHGAORA061406, GWHGAORA061904, GWHGAORA064245

MapMan bin: Solute transport > carrier-mediated transport > APC superfamily > AAAP family > solute transporter (AAAP)
Identifier: 24.2.3.4.7
Parent bin: Solute transport > carrier-mediated transport > APC superfamily > AAAP family
